Carotenoid biosynthesis - Rhizosphaericola mali
KEGG pathway arac00906
Organism: Rhizosphaericola mali (Prokaryotes > Bacteria > Bacteroidota > Rhizosphaericola)
The steps and any description are KEGG's general ones. This genome's genes are matched to them by orthology.
Class: Metabolism > Metabolism of terpenoids and polyketides

## Lycopene biosynthesis, geranylgeranyl-PP => lycopene (module M00097, complete in this genome)
1. Geranylgeranyl diphosphate => Prephytoene diphosphate. 2 Geranylgeranyl diphosphate <=> Diphosphate + Prephytoene diphosphate (R02065, EC 2.5.1.32). Catalysed by 15-cis-phytoene synthase: E0W69_006370.
2. Prephytoene diphosphate => 15-cis-Phytoene. Prephytoene diphosphate <=> Diphosphate + 15-cis-Phytoene (R04218, EC 2.5.1.32). Catalysed by 15-cis-phytoene synthase: E0W69_006370.
3. 15-cis-Phytoene => 15,9'-dicis-Phytofluene. Reaction R09653. No gene is listed for this step.
4. 15,9'-dicis-Phytofluene => 9,15,9'-tricis-zeta-Carotene. Reaction R09654. No gene is listed for this step.
5. 9,15,9'-tricis-zeta-Carotene => 9,9'-dicis-zeta-Carotene. Reaction R09655. No gene is listed for this step.
6. 9,9'-dicis-zeta-Carotene => 7,9,9'-tricis-Neurosporene. Reaction R09656. No gene is listed for this step.
7. 7,9,9'-tricis-Neurosporene => 7,9,7',9'-tetracis-Lycopene. Reaction R09658. No gene is listed for this step.
8. 7,9,7',9'-tetracis-Lycopene => Lycopene. Reaction R07512. No gene is listed for this step.
9. From the product of step 2: 15-cis-Phytoene => all-trans-Phytofluene. 15-cis-Phytoene + Acceptor <=> all-trans-Phytofluene + Reduced acceptor (R09692, EC 1.3.99.28, 1.3.99.29, 1.3.99.31). Catalysed by phytoene desaturase: crtI (E0W69_006365).
10. all-trans-Phytofluene => all-trans-zeta-Carotene. all-trans-Phytofluene + Acceptor <=> all-trans-zeta-Carotene + Reduced acceptor (R04787, EC 1.3.99.28, 1.3.99.29, 1.3.99.31). Catalysed by phytoene desaturase: crtI.
11. all-trans-zeta-Carotene => all-trans-Neurosporene. all-trans-zeta-Carotene + Reduced acceptor + Oxygen <=> all-trans-Neurosporene + 2 H2O + Acceptor (R04798, EC 1.3.99.26, 1.3.99.28, 1.3.99.31). Catalysed by phytoene desaturase: crtI.
12. all-trans-Neurosporene => Lycopene. all-trans-Neurosporene + Reduced acceptor + Oxygen <=> Lycopene + Acceptor + 2 H2O (R04800, EC 1.3.99.26, 1.3.99.31). Catalysed by phytoene desaturase: crtI.

## Zeaxanthin biosynthesis, lycopene => beta-carotene => zeaxanthin (module M01045, partly present)
1. Lycopene => gamma-Carotene. Reaction R05341. No gene is listed for this step.
2. gamma-Carotene => beta-Carotene. Reaction R03824. No gene is listed for this step.
3. beta-Carotene => beta-Cryptoxanthin. beta-Carotene + 2 Reduced ferredoxin + H+ + Oxygen <=> beta-Cryptoxanthin + 2 Oxidized ferredoxin + H2O (R07558, EC 1.14.15.24). Catalysed by beta-carotene 3-hydroxylase: E0W69_006385.
4. beta-Cryptoxanthin => Zeaxanthin. beta-Cryptoxanthin + 2 Reduced ferredoxin + H+ + Oxygen <=> Zeaxanthin + 2 Oxidized ferredoxin + H2O (R07559, EC 1.14.15.24). Catalysed by beta-carotene 3-hydroxylase: E0W69_006385.

## Further reactions
alpha-Carotene => Zeinoxanthin. alpha-Carotene + 2 Reduced ferredoxin + H+ + Oxygen <=> Zeinoxanthin + 2 Oxidized ferredoxin + H2O (R07530, EC 1.14.15.24). Catalysed by beta-carotene 3-hydroxylase: E0W69_006385.
Canthaxanthin => Phoenicoxanthin. Canthaxanthin + 2 Reduced ferredoxin + H+ + Oxygen <=> Phoenicoxanthin + 2 Oxidized ferredoxin + H2O (R07568, EC 1.14.15.24). Catalysed by beta-carotene 3-hydroxylase: E0W69_006385.
Phoenicoxanthin => Astaxanthin. Phoenicoxanthin + 2 Reduced ferredoxin + H+ + Oxygen <=> Astaxanthin + 2 Oxidized ferredoxin + H2O (R07572, EC 1.14.15.24). Catalysed by beta-carotene 3-hydroxylase: E0W69_006385.
Prephytoene diphosphate => 15-cis-Phytoene. Prephytoene diphosphate <=> all-trans-Phytoene + Diphosphate (R07270, EC 2.5.1.32). Catalysed by 15-cis-phytoene synthase: E0W69_006370.
alpha-Cryptoxanthin => Lutein. alpha-Cryptoxanthin + 2 Reduced ferredoxin + H+ + Oxygen <=> Lutein + 2 Oxidized ferredoxin + H2O (R07851, EC 1.14.15.24). Catalysed by beta-carotene 3-hydroxylase: E0W69_006385.
Echinenone => 3'-Hydroxyechinenone. Echinenone + 2 Reduced ferredoxin + H+ + Oxygen <=> 3'-Hydroxyechinenone + 2 Oxidized ferredoxin + H2O (R07561, EC 1.14.15.24). Catalysed by beta-carotene 3-hydroxylase: E0W69_006385.
3'-Hydroxyechinenone => Adonixanthin. 3'-Hydroxyechinenone + 2 Reduced ferredoxin + H+ + Oxygen <=> Adonixanthin + 2 Oxidized ferredoxin + H2O (R07569, EC 1.14.15.24). Catalysed by beta-carotene 3-hydroxylase: E0W69_006385.
Echinenone => 3-Hydroxyechinenone. Echinenone + 2 Reduced ferredoxin + H+ + Oxygen <=> 3-Hydroxyechinenone + 2 Oxidized ferredoxin + H2O (R07562, EC 1.14.15.24). Catalysed by beta-carotene 3-hydroxylase: E0W69_006385.
3-Hydroxyechinenone => Adonixanthin. 3-Hydroxyechinenone + 2 Reduced ferredoxin + H+ + Oxygen <=> Adonixanthin + 2 Oxidized ferredoxin + H2O (R07570, EC 1.14.15.24). Catalysed by beta-carotene 3-hydroxylase: E0W69_006385.

## Modules complete in this genome
Lycopene biosynthesis, geranylgeranyl-PP => lycopene (M00097)
